L-glutamate biosynthesis via GLT pathway in Steccherinum ochraceum

Class: Amino-acid biosynthesis. Proteins placed by automatic annotation (unreviewed entries).

Sub-pathway: L-glutamate from 2-oxoglutarate and L-glutamine (NAD(+) route)
Step 1 of 1: glutamate synthase (NADH) (EC 1.4.1.14). Genes: GLT1 (EIP91_001032, A0A4R0RSB2)
  2 L-glutamate + NAD(+) = L-glutamine + 2-oxoglutarate + NADH + H(+) [RHEA:13753]
